Guanine degradation in Antarctobacter heliothermus

Class: Purine metabolism. Proteins placed by automatic annotation (unreviewed entries).

Sub-pathway: xanthine from guanine
Step 1 of 1: guanine deaminase (EC 3.5.4.3). Genes: ANTHELSMS3_01549 (A0A222E211), ANTHELSMS3_04290 (A0A222E9L5)
  guanine + H2O + H(+) = xanthine + NH4(+) [RHEA:14665]
